One subsystem of EMBL GEMs Nocardia niwae NBRC 108934 DSM 45340, a genome-scale metabolic model of Nocardia niwae NBRC 108934 DSM 45340: 5 reactions and 5 genes.
The model file names no subsystems; reactions are grouped by the subsystem or pathway that their identifiers have in BiGG, VMH, KEGG or MetaCyc, so a group may be only a fragment of its pathway.

1. Acetyl CoA C acyltransferase  decanoyl CoA, EC 2.3.1.16
   Acetyl-CoA + Decanoyl CoA <=> 3-Oxododecanoyl-CoA + CoA  (cytosol)
   Genes: WP_063021558.1

2. Acetyl CoA C acyltransferase  dodecanoyl CoA
   Acetyl-CoA + Dodecanoyl CoA n C120CoA <=> 3-Oxotetradecanoyl-CoA + CoA  (cytosol)
   Genes: WP_063021558.1

3. Acyl CoA dehydrogenase  2 methylbutnoyl CoA, EC 1.3.99.2
   O2 + 2 2-Methylbutanoyl-CoA => 2 H2O + 2 Trans-2-Methylbut-2-enoyl-CoA  (cytosol)
   Genes: WP_063019926.1 or WP_063023418.1

4. Acyl CoA dehydrogenase  decanoyl CoA, EC 1.1.1, 1.3.99.3
   NAD+ + Decanoyl CoA <=> Trans-Dec-2-enoyl-CoA + H+ + NADH  (cytosol)
   Genes: WP_063018340.1 or WP_063023029.1

5. Acyl CoA dehydrogenase  dodecanoyl CoA
   NAD+ + Dodecanoyl CoA n C120CoA <=> H+ + NADH + Trans Dodec 2 enoyl CoA  (cytosol)
   Genes: WP_063018340.1 or WP_063023029.1

Subsystem: Lipids